Cholesterol metabolism in Neotoma lepida

Class: Steroid metabolism. Proteins placed by automatic annotation (unreviewed entries).

Member: glucosylceramidase (EC 3.2.1.45); galactosylceramidase (EC 3.2.1.46). Genes: A6R68_22896 (A0A1A6HXC5)
  a beta-D-glucosyl-(1<->1')-N-acylsphing-4-enine + H2O = an N-acylsphing-4-enine + D-glucose [RHEA:13269]
  a beta-D-glucosyl-(1<->1')-N-acylsphing-4-enine + cholesterol = cholesteryl 3-beta-D-glucoside + an N-acylsphing-4-enine [RHEA:58264]
  1-(beta-D-galactosyl)-N-dodecanoylsphing-4-enine + cholesterol = cholesteryl 3-beta-D-galactoside + N-dodecanoylsphing-4-enine [RHEA:70255]
  a beta-D-galactosyl-(1<->1')-N-acylsphing-4-enine + cholesterol = cholesteryl 3-beta-D-galactoside + an N-acylsphing-4-enine [RHEA:70235]
  cholesteryl 3-beta-D-glucoside + H2O = cholesterol + D-glucose [RHEA:11956]
  a beta-D-galactosyl-(1<->1')-N-acylsphing-4-enine + H2O = D-galactose + an N-acylsphing-4-enine [RHEA:14297]
  beta-D-glucosyl-N-(9Z-octadecenoyl)-sphing-4E-enine + cholesterol = N-(9Z-octadecenoyl)-sphing-4-enine + cholesteryl 3-beta-D-glucoside [RHEA:58324]
  beta-D-glucosyl-N-dodecanoylsphing-4-enine + cholesterol = N-dodecanoylsphing-4-enine + cholesteryl 3-beta-D-glucoside [RHEA:70307]
  beta-D-glucosyl-(1<->1)-N-octadecanoylsphing-4-enine + cholesterol = cholesteryl 3-beta-D-glucoside + N-octadecanoylsphing-4-enine [RHEA:70311]
  beta-D-glucosyl-N-octanoylsphing-4E-enine + cholesterol = N-octanoylsphing-4-enine + cholesteryl 3-beta-D-glucoside [RHEA:70303]
  beta-D-glucosyl-(1<->1')-N-(15Z-tetracosenoyl)-sphing-4-enine + cholesterol = N-(15Z-tetracosenoyl)-sphing-4-enine + cholesteryl 3-beta-D-glucoside [RHEA:70315]
  a beta-D-xylosyl-(1<->1')-N-acylsphing-4-enine + cholesterol = cholesteryl 3-beta-D-xyloside + an N-acylsphing-4-enine [RHEA:70239]
  beta-D-xylosyl-(1<->1')-N-(9Z-octadecenoyl)-sphing-4-enine + cholesterol = cholesteryl 3-beta-D-xyloside + N-(9Z-octadecenoyl)-sphing-4-enine [RHEA:70251]
Member: ferredoxin--NAD(P)(+) reductase (naphthalene dioxygenase ferredoxin-specific) (EC 1.18.1.7); ferredoxin--NADP(+) reductase (EC 1.18.1.2); adrenodoxin-NADP(+) reductase (EC 1.18.1.6). Genes: A6R68_06788 (A0A1A6GEJ8)
  2 reduced [2Fe-2S]-[ferredoxin] + NADP(+) + H(+) = 2 oxidized [2Fe-2S]-[ferredoxin] + NADPH [RHEA:20125]
  2 reduced [adrenodoxin] + NADP(+) + H(+) = 2 oxidized [adrenodoxin] + NADPH [RHEA:42312]
Member: cholesterol monooxygenase (side-chain-cleaving) (EC 1.14.15.6). Genes: A6R68_04317 (A0A1A6GMP8)
  (22R)-hydroxycholesterol + 2 reduced [adrenodoxin] + O2 + 2 H(+) = (20R,22R)-20,22-dihydroxycholesterol + 2 oxidized [adrenodoxin] + H2O [RHEA:34339]
  (20R,22R)-20,22-dihydroxycholesterol + 2 reduced [adrenodoxin] + O2 + 2 H(+) = 4-methylpentanal + pregnenolone + 2 oxidized [adrenodoxin] + 2 H2O [RHEA:34343]
  2 reduced [adrenodoxin] + cholesterol + O2 + 2 H(+) = (22R)-hydroxycholesterol + 2 oxidized [adrenodoxin] + H2O [RHEA:34335]
  6 reduced [adrenodoxin] + cholesterol + 3 O2 + 6 H(+) = 4-methylpentanal + pregnenolone + 6 oxidized [adrenodoxin] + 4 H2O [RHEA:35739]
Other members. Genes: A6R68_04383 (A0A1A6GLJ2)
